Riboflavin metabolism - Catenovulum adriaticum
KEGG pathway catt00740
Organism: Catenovulum adriaticum (Prokaryotes > Bacteria > other Gammaproteobacteria > Catenovulum)
Projected from a reference pathway through KEGG orthologs, so not all of it need apply to this organism.
Class: Metabolism > Metabolism of cofactors and vitamins

## Riboflavin biosynthesis, plants and bacteria, GTP => riboflavin/FMN/FAD (module M00125, partly present)
1) GTP => 2,5-Diamino-6-(5-phospho-D-ribosylamino)pyrimidin-4(3H)-one. GTP + 4 H2O <=> Formate + 2,5-Diamino-6-(5-phospho-D-ribosylamino)pyrimidin-4(3H)-one + 2 Orthophosphate (R00425, EC 3.5.4.25). Catalysed by 3,4-dihydroxy 2-butanone 4-phosphate synthase / GTP cyclohydrolase II: ribBA (OLW01_06120).
2) 2,5-Diamino-6-(5-phospho-D-ribosylamino)pyrimidin-4(3H)-one => 5-Amino-6-(5'-phosphoribosylamino)uracil. 2,5-Diamino-6-(5-phospho-D-ribosylamino)pyrimidin-4(3H)-one + H2O <=> 5-Amino-6-(5'-phosphoribosylamino)uracil + Ammonia (R03459, EC 3.5.4.26). Catalysed by diaminohydroxyphosphoribosylaminopyrimidine deaminase / 5-amino-6-(5-phosphoribosylamino)uracil reductase: ribD (OLW01_06110).
3) 5-Amino-6-(5'-phosphoribosylamino)uracil => 5-Amino-6-(5'-phospho-D-ribitylamino)uracil. 5-Amino-6-(5'-phospho-D-ribitylamino)uracil + NADP+ <=> 5-Amino-6-(5'-phosphoribosylamino)uracil + NADPH + H+ (R03458, EC 1.1.1.193). Catalysed by diaminohydroxyphosphoribosylaminopyrimidine deaminase / 5-amino-6-(5-phosphoribosylamino)uracil reductase: ribD.
4) 5-Amino-6-(5'-phospho-D-ribitylamino)uracil => 5-Amino-6-(1-D-ribitylamino)uracil. Reaction R07280. No gene is listed for this step.
5) New starting compound: D-Ribulose 5-phosphate => L-3,4-Dihydroxybutan-2-one 4-phosphate. D-Ribulose 5-phosphate <=> L-3,4-Dihydroxybutan-2-one 4-phosphate + Formate (R07281, EC 4.1.99.12). Catalysed by 3,4-dihydroxy 2-butanone 4-phosphate synthase / GTP cyclohydrolase II: ribBA.
6) 5-Amino-6-(1-D-ribitylamino)uracil + L-3,4-Dihydroxybutan-2-one 4-phosphate => 6,7-Dimethyl-8-(D-ribityl)lumazine. 5-Amino-6-(1-D-ribitylamino)uracil + L-3,4-Dihydroxybutan-2-one 4-phosphate <=> 6,7-Dimethyl-8-(D-ribityl)lumazine + 2 H2O + Orthophosphate (R04457, EC 2.5.1.78). Catalysed by 6,7-dimethyl-8-ribityllumazine synthase: ribE (OLW01_06125).
7) 6,7-Dimethyl-8-(D-ribityl)lumazine => Riboflavin. 2 6,7-Dimethyl-8-(D-ribityl)lumazine <=> Riboflavin + 5-Amino-6-(1-D-ribitylamino)uracil (R00066, EC 2.5.1.9). Catalysed by riboflavin synthase: OLW01_06115.
8) Riboflavin => FMN. ATP + Riboflavin <=> ADP + FMN (R00549, EC 2.7.1.26). Catalysed by riboflavin kinase / FMN adenylyltransferase: ribF (OLW01_10405).
9) FMN => FAD. ATP + FMN <=> Diphosphate + FAD (R00161, EC 2.7.7.2). Catalysed by riboflavin kinase / FMN adenylyltransferase: ribF.

## Further reactions
- Riboflavin => Reduced riboflavin. Reduced riboflavin + NADP+ <=> Riboflavin + NADPH + H+ (R05707, EC 1.5.1.41). Catalysed by NAD(P)H-flavin reductase: fre (OLW01_00065).
- FMN => Reduced FMN. Reduced FMN + NAD+ <=> FMN + NADH + H+ (R05705, EC 1.5.1.41). Catalysed by NAD(P)H-flavin reductase: fre.
- Dimethylallyl phosphate + Reduced FMN => Prenylated FMNH2. Dimethylallyl phosphate + Reduced FMN <=> Prenylated FMNH2 + Orthophosphate (R11225, EC 2.5.1.129). Catalysed by flavin prenyltransferase: OLW01_04555.
- Riboflavin => Reduced riboflavin. Reduced riboflavin + NAD+ <=> Riboflavin + NADH + H+ (R09750, EC 1.5.1.41). Catalysed by NAD(P)H-flavin reductase: fre.
- Dimethylallyl diphosphate => Dimethylallyl phosphate. Dimethylallyl diphosphate + H2O <=> Dimethylallyl phosphate + Orthophosphate (R12896, EC 3.6.1.-). Catalysed by ADP-ribose diphosphatase: OLW01_05780; phosphatase NudJ: OLW01_06795.
